Glycolysis in Erwiniaceae bacterium PD-1

Genome GCA_013285385.1 (Gammaproteobacteria); 14 of 18 orthologous groups present.

- Glk, Glucokinase (COG0837; EC 2.7.1.2): PMPD1_3173 (QKJ88100.1, 321 aa)
- Pgi, Glucose-6-phosphate isomerase (COG0166; EC 5.3.1.9): PMPD1_4034 (QKJ88942.1, 548 aa)
- OxdD, Oxalate decarboxylase/archaeal phosphoglucose isomerase (COG2140; EC 5.3.1.9): PMPD1_0572 (QKJ85547.1, 208 aa)
- PfkA, 6-phosphofructokinase, ATP- or PPi-dependent (COG0205; EC 2.7.1.11;EC 2.7.1.90): PMPD1_4125 (QKJ89030.1, 320 aa)
- RbsK, 6-phosphofructokinase, ribokinase family (COG0524; EC 2.7.1.11): PMPD1_0039 (QKJ85029.1, 317 aa), PMPD1_0084 (QKJ85071.1, 326 aa), PMPD1_0154 (QKJ85137.1, 310 aa), PMPD1_0617 (QKJ85589.1, 289 aa), PMPD1_0774 (QKJ85746.1, 304 aa), PMPD1_1259 (QKJ86224.1, 448 aa), PMPD1_3229 (QKJ88154.1, 319 aa), PMPD1_3486 (QKJ88403.1, 323 aa), PMPD1_3972 (QKJ88881.1, 315 aa), PMPD1_4290 (QKJ89189.1, 309 aa)
- Fba, Fructose bisphosphate aldolase, class II (COG0191; EC 4.1.2.13): PMPD1_3637 (QKJ88552.1, 359 aa)
- FbaB, Fructose bisphosphate aldolase, class IA (COG1830; EC 4.1.2.13): PMPD1_0683 (QKJ85655.1, 279 aa), PMPD1_1070 (QKJ86036.1, 283 aa), PMPD1_2877 (QKJ87814.1, 350 aa)
- TpiA, Triosephosphate isomerase (COG0149; EC 5.3.1.1): PMPD1_4122 (QKJ89027.1, 255 aa)
- GapA, Glyceraldehyde-3-phosphate dehydrogenase (COG0057; EC 1.2.1.12): PMPD1_0061 (QKJ85049.1, 333 aa), PMPD1_2389 (QKJ87333.1, 332 aa), PMPD1_3639 (QKJ88554.1, 339 aa)
- Pgk, 3-phosphoglycerate kinase (COG0126; EC 2.7.2.3): PMPD1_3638 (QKJ88553.1, 387 aa)
- GpmA, Phosphoglycerate mutase, BPG-dependent (COG0588; EC 5.4.2.11): PMPD1_1475 (QKJ86431.1, 250 aa), PMPD1_4320 (QKJ89219.1, 258 aa)
- GpmI, Phosphoglycerate mutase, BPG-independent (COG0696; EC 5.4.2.12): PMPD1_4138 (QKJ89043.1, 511 aa)
- Eno, Enolase (COG0148; EC 4.2.1.11): PMPD1_3541 (QKJ88458.1, 431 aa), PMPD1_4319 (QKJ89218.1, 429 aa)
- PykF, Pyruvate kinase (COG0469; EC 2.7.1.40): PMPD1_2090 (QKJ87038.1, 470 aa), PMPD1_2537 (QKJ87479.1, 480 aa)
Not found in this genome: Hxk (COG5026), Pfk2 (COG4809), Fba1 (COG3588), ApgM (COG3635)
